# Propanoate metabolism - Bradyrhizobium guangzhouense
KEGG pathway bgz00640
Organism: Bradyrhizobium guangzhouense (Prokaryotes > Bacteria > Alphaproteobacteria > Bradyrhizobium)
Derived from the reference map by orthology, which does not show that the pathway is active here.
Only part of this genome's gene assignments is listed here.
Class: Metabolism > Carbohydrate metabolism

Propanoyl-CoA metabolism, propanoyl-CoA => succinyl-CoA (module M00741, complete in this genome):
1. Propanoyl-CoA => (S)-Methylmalonyl-CoA. ATP + Propanoyl-CoA + HCO3- <=> ADP + Orthophosphate + (S)-Methylmalonyl-CoA (R01859, EC 6.4.1.3). Catalysed by propionyl-CoA carboxylase alpha subunit: XH91_15155; propionyl-CoA carboxylase beta subunit: XH91_14765.
2. (S)-Methylmalonyl-CoA <=> (R)-Methylmalonyl-CoA. (R)-Methylmalonyl-CoA <=> (S)-Methylmalonyl-CoA (R02765, EC 5.1.99.1). Catalysed by methylmalonyl-CoA/ethylmalonyl-CoA epimerase: mce (XH91_16425).
3. (R)-Methylmalonyl-CoA <=> Succinyl-CoA (R00833, EC 5.4.99.2). Catalysed by methylmalonyl-CoA mutase: XH91_23890, XH91_23900.

Further reactions:
* Propenoyl-CoA <=> 3-Hydroxypropionyl-CoA. 3-Hydroxypropionyl-CoA <=> Propenoyl-CoA + H2O (R03045, EC 4.2.1.17). Catalysed by enoyl-CoA hydratase: XH91_23975; 3-hydroxyacyl-CoA dehydrogenase / enoyl-CoA hydratase / 3-hydroxybutyryl-CoA epimerase: XH91_26950, XH91_32500.
* 3-Oxopropanoate => Acetyl-CoA. 3-Oxopropanoate + CoA + NAD+ <=> Acetyl-CoA + CO2 + NADH + H+ (R00705, EC 1.2.1.18, 1.2.1.27). Catalysed by malonate-semialdehyde dehydrogenase (acetylating) / methylmalonate-semialdehyde dehydrogenase: mmsA (XH91_20835).
* 3-Oxopropanoate => Acetyl-CoA. 3-Oxopropanoate + CoA + NADP+ <=> Acetyl-CoA + CO2 + NADPH + H+ (R00706, EC 1.2.1.18). Catalysed by malonate-semialdehyde dehydrogenase (acetylating) / methylmalonate-semialdehyde dehydrogenase: mmsA.
* (Z)-But-2-ene-1,2,3-tricarboxylate <=> (2S,3R)-3-Hydroxybutane-1,2,3-tricarboxylate. (2S,3R)-3-Hydroxybutane-1,2,3-tricarboxylate <=> (Z)-But-2-ene-1,2,3-tricarboxylate + H2O (R04425, EC 4.2.1.99). Catalysed by aconitate hydratase A / 2-methylisocitrate dehydratase: acnA (XH91_02250).
* (2S,3R)-3-Hydroxybutane-1,2,3-tricarboxylate <=> Succinate. (2S,3R)-3-Hydroxybutane-1,2,3-tricarboxylate <=> Pyruvate + Succinate (R00409, EC 4.1.3.30). Catalysed by isocitrate/methylisocitrate lyase: XH91_26810.
* Propanoyl-CoA <=> Propionyladenylate. Propionyladenylate + CoA <=> AMP + Propanoyl-CoA (R00926, EC 6.2.1.1, 6.2.1.17). Catalysed by acetyl-CoA synthetase: acs (XH91_01580), XH91_20815, XH91_29420; propionyl-CoA synthetase: prpE (XH91_05550).
* Propionyladenylate <=> Propanoate. ATP + Propanoate <=> Diphosphate + Propionyladenylate (R01354, EC 6.2.1.1, 6.2.1.17). Catalysed by acetyl-CoA synthetase: acs, XH91_20815, XH91_29420; propionyl-CoA synthetase: prpE.
* Propanoyl phosphate <=> Propanoyl-CoA. Propanoyl-CoA + Orthophosphate <=> Propanoyl phosphate + CoA (R00921, EC 2.3.1.8). Catalysed by phosphate acetyltransferase: XH91_10160, XH91_19915.
* Enzyme N6-(dihydrolipoyl)lysine => Enzyme N6-(lipoyl)lysine. Enzyme N6-(dihydrolipoyl)lysine + NAD+ <=> Enzyme N6-(lipoyl)lysine + NADH + H+ (R07618, EC 1.8.1.4). Catalysed by dihydrolipoyl dehydrogenase: XH91_02350, lpdA (XH91_16950).
* Propanoate <=> Propanoyl phosphate. ATP + Propanoate <=> ADP + Propanoyl phosphate (R01353, EC 2.7.2.1). Catalysed by acetate kinase: XH91_10165, XH91_26425.
* 3-Oxopropanoate <=> beta-Alanine. L-Alanine + 3-Oxopropanoate <=> Pyruvate + beta-Alanine (R00907, EC 2.6.1.18). Catalysed by beta-alanine--pyruvate transaminase: XH91_28555.
* Acetyl-CoA => Malonyl-CoA. ATP + Acetyl-CoA + HCO3- <=> ADP + Orthophosphate + Malonyl-CoA (R00742, EC 6.4.1.2). Catalysed by acetyl-CoA carboxylase, biotin carboxylase subunit: accC (XH91_19475), XH91_34310, accC (XH91_37675); acetyl-CoA carboxylase carboxyl transferase subunit alpha: XH91_03875; acetyl-CoA carboxylase carboxyl transferase subunit beta: XH91_00450; acetyl-CoA carboxylase biotin carboxyl carrier protein: XH91_34320, XH91_34335.
* Malonyl-CoA => Acetyl-CoA. Malonyl-CoA <=> Acetyl-CoA + CO2 (R00233, EC 4.1.1.9). Catalysed by malonyl-CoA decarboxylase: XH91_08475.
* (S)-Methylmalonate semialdehyde => Propanoyl-CoA. (S)-Methylmalonate semialdehyde + CoA + NAD+ <=> Propanoyl-CoA + CO2 + NADH + H+ (R00935, EC 1.2.1.27). Catalysed by malonate-semialdehyde dehydrogenase (acetylating) / methylmalonate-semialdehyde dehydrogenase: mmsA.
* Succinate <=> Succinyl-CoA. ATP + Succinate + CoA <=> ADP + Orthophosphate + Succinyl-CoA (R00405, EC 6.2.1.5). Catalysed by succinyl-CoA synthetase alpha subunit: XH91_02330; succinyl-CoA synthetase beta subunit: XH91_02320.

Modules complete in this genome:
* Propanoyl-CoA metabolism, propanoyl-CoA => succinyl-CoA (M00741)
